Organism: Acer truncatum
Source: MapMan bin assignment (PLAZA 5.0)

Genes assigned to this bin (15):
Atru.BG.241.p, Atru.chr10.1685, Atru.chr10.1688, Atru.chr10.867, Atru.chr12.870, Atru.chr13.376, Atru.chr13.745, Atru.chr3.264, Atru.chr5.2598, Atru.chr5.3103, Atru.chr5.3570, Atru.chr5.822, Atru.chr5.823, Atru.chr9.459, Atru.chr9.968

MapMan bin: Protein homeostasis > proteolysis > cysteine-type peptidase activities > C1-class protease (Papain)
Identifier: 19.4.1.1
Parent bin: Protein homeostasis > proteolysis > cysteine-type peptidase activities
